Organism: Microvirga vignae. Proteins placed by automatic annotation (unreviewed entries).

Member: 6-carboxytetrahydropterin synthase (EC 4.1.2.50). Genes: AA309_18605 (A0A0H1R8Z1), AA309_14310 (A0A0H1RBS9), AA309_10915 (A0A0H1RCZ0), AA309_06135 (A0A0H1RMZ3)
  7,8-dihydroneopterin 3'-triphosphate + H2O = 6-carboxy-5,6,7,8-tetrahydropterin + triphosphate + acetaldehyde + 2 H(+) [RHEA:27966]
Member: 7-carboxy-7-deazaguanine synthase (EC 4.3.99.3). Genes: queE (AA309_14305, A0A0H1RBC2), queE (AA309_10920, A0A0H1RDW5)
  6-carboxy-5,6,7,8-tetrahydropterin + H(+) = 7-carboxy-7-carbaguanine + NH4(+) [RHEA:27974]
Member: 7-cyano-7-deazaguanine synthase (EC 6.3.4.20). Genes: queC (AA309_18610, A0A0H1R9F4), queC (AA309_14315, A0A0H1RB92), queC (AA309_10910, A0A0H1RDB7)
  7-carboxy-7-carbaguanine + NH4(+) + 2 ATP = 7-cyano-7-carbaguanine + 2 AMP + 2 diphosphate + 2 H(+) [RHEA:27982]

Pathway: 7-cyano-7-deazaguanine biosynthesis (purine metabolism) in Microvirga vignae.
